Organism: Danio rerio

Ligands in cell-cell communication lists:
- lgi1a: listed by ConnectomeDB2025; inferred from the human pair; PMID 18974846
- lgi2a: listed by ConnectomeDB2025; inferred from the human pair; PMID 21829378
- lgi3: listed by ConnectomeDB2025; inferred from the human pair; PMID 20220021

Receptor: adam22